Tmem242
Organism: Mus musculus (translated from human by orthology)
Evidence: text mining, prediction, high-throughput screens or automatic expansion of pathway diagrams; not curated as such by hand
Identifier: Q8VCR3
Protein name: Transmembrane protein 242

Text-mined or predicted regulation:
- Transcription factors without a cited paper, each regulates transcription of Tmem242: Ctcf [ARACNe-GTEx, PAZAR, DoRothEA confidence D]; E2f1, Egr1, Ets1, Fos, Gata2, Hnf4a, Runx1, Stat1, Vdr [PAZAR, DoRothEA confidence D]; Znf263 [ENCODE-proximal, PAZAR, DoRothEA confidence D]